Organism: Verruconis gallopava. Proteins placed by automatic annotation (unreviewed entries).

Sub-pathway: glutathione from L-cysteine and L-glutamate
Step 1 of 2: glutamate--cysteine ligase (EC 6.3.2.2). Genes: PV09_05323 (A0A0D2AA10)
  L-cysteine + L-glutamate + ATP = gamma-L-glutamyl-L-cysteine + ADP + phosphate + H(+) [RHEA:13285]
Step 2 of 2: glutathione synthase (EC 6.3.2.3). Genes: PV09_08732 (A0A0D2A043), PV09_07178 (A0A0D2AQI8)
  gamma-L-glutamyl-L-cysteine + glycine + ATP = glutathione + ADP + phosphate + H(+) [RHEA:13557]

Not placed at a step:
Other members. Genes: PV09_08171 (A0A0D1XDH0)

Pathway: glutathione biosynthesis (sulfur metabolism) in Verruconis gallopava.
